Phospholipid metabolism in Saccharopolyspora rectivirgula

Class: Lipid metabolism. Proteins placed by automatic annotation (unreviewed entries).

Other members. Genes: GU90_09530 (A0A073AYD8)
